Siroheme biosynthesis in Chlorobaculum parvum NCIB 8327

Class: Porphyrin-containing compound metabolism. Proteins placed by automatic annotation (unreviewed entries).

Sub-pathway: sirohydrochlorin from precorrin-2
Step 1 of 1: precorrin-2 dehydrogenase (EC 1.3.1.76). Genes: Cpar_0038 (B3QRF5)
  precorrin-2 + NAD(+) = sirohydrochlorin + NADH + 2 H(+) [RHEA:15613]
